Prostaglandin biosynthesis in Anopheles sinensis

Class: Lipid metabolism. Proteins placed by automatic annotation (unreviewed entries).

Other members. Genes: ASIC016542 (A0A084WDX3)
